Organism: Barnesiella viscericola DSM 18177. Proteins placed by automatic annotation (unreviewed entries).

Sub-pathway: protein N(6)-(lipoyl)lysine from lipoate
Step 1 of 2: lipoate--protein ligase (EC 6.3.1.20). Genes: BARVI_01820 (W0ERQ8)
  L-lysyl-[lipoyl-carrier protein] + (R)-lipoate + ATP = N(6)-[(R)-lipoyl]-L-lysyl-[lipoyl-carrier protein] + AMP + diphosphate + H(+) [RHEA:49288]

Pathway: protein lipoylation via exogenous pathway (protein modification) in Barnesiella viscericola DSM 18177.
